cholesterol biosynthesis II (via 24,25-dihydrolanosterol) in Ectocarpus fasciculatus
Subsystem of 16bestgem Ectocarpus fasciculatus MALE, a genome-scale metabolic model of Ectocarpus fasciculatus. It holds 6 reactions and 11 genes.

- lathosterol + 2 a ferrocytochrome b5 + dioxygen + 2 H+ -> 7-dehydrocholesterol + 2 a ferricytochrome b5 + 2 H2O in the cytosol. 5alpha-cholest-7-en-3beta-ol, NADH:oxygen 5-oxidoreductase, encoded by (E_fasciculatus_M_contig16_4405_1) or (E_fasciculatus_M_contig413_12785_1).
- 7-dehydrocholesterol + NADPH + H+ -> cholesterol + NADP+ in the cytosol. Cholesterol:NADP+ delta7-oxidoreductase, encoded by (E_fasciculatus_M_contig83_17975_1) or (E_fasciculatus_M_contig149_3789_1).
- 24,25-dihydrolanosterol + 3 dioxygen + 3 a reduced [NADPH-hemoprotein reductase] -> 4,4-dimethyl-5-α-cholesta-8,14-dien-3-β-ol + formate + 4 H2O + 3 an oxidized [NADPH-hemoprotein reductase] + H+ in the cytosol. 24,25-dihydrolanosterol 14-demethylase, encoded by (E_fasciculatus_M_contig296_9738_1) or (E_fasciculatus_M_contig111_1548_1 and E_fasciculatus_M_contig678_16303_1).
- H+ + 4,4-dimethyl-5-α-cholesta-8,14-dien-3-β-ol + NADPH -> 4,4-dimethyl-5α-cholesta-8-en-3β-ol + NADP+ in the cytosol. RXN66-14, encoded by (E_fasciculatus_M_contig152_4106_1) or (E_fasciculatus_M_contig16_4448_1).
- 4,4-dimethyl-5α-cholesta-8-en-3β-ol + 3 dioxygen + 6 a ferrocytochrome b5 + 5 H+ -> 4α-carboxy-4β-methyl-5α-cholesta-8-en-3β-ol + 6 a ferricytochrome b5 + 4 H2O in the cytosol. C-4 methylsterol oxidase, encoded by (E_fasciculatus_M_contig20_6643_1) or (E_fasciculatus_M_contig20_6645_1).
- 4α-methyl-5α-cholesta-8-en-3-ol + 3 dioxygen + 6 a ferrocytochrome b5 + 5 H+ -> 4α-carboxy-5α-cholesta-8-en-3β-ol + 6 a ferricytochrome b5 + 4 H2O in the cytosol. 4α-methyl-cholesta-8-enol 4- monooxygenase, encoded by (E_fasciculatus_M_contig20_6643_1) or (E_fasciculatus_M_contig20_6645_1).

Genes: E_fasciculatus_M_contig16_4405_1, E_fasciculatus_M_contig413_12785_1, E_fasciculatus_M_contig296_9738_1, E_fasciculatus_M_contig111_1548_1, E_fasciculatus_M_contig678_16303_1, E_fasciculatus_M_contig20_6643_1, E_fasciculatus_M_contig20_6645_1, E_fasciculatus_M_contig152_4106_1, E_fasciculatus_M_contig16_4448_1, E_fasciculatus_M_contig83_17975_1, E_fasciculatus_M_contig149_3789_1